L-tryptophan biosynthesis in Phocaeicola coprocola

Class: Amino-acid biosynthesis. Proteins placed by automatic annotation (unreviewed entries).

Sub-pathway: L-tryptophan from chorismate
Step 2 of 5: anthranilate phosphoribosyltransferase (EC 2.4.2.18). Genes: trpD (DWY20_10530, A0A412GHE2)
  N-(5-phospho-beta-D-ribosyl)anthranilate + diphosphate = 5-phospho-alpha-D-ribose 1-diphosphate + anthranilate [RHEA:11768]
Step 3 of 5: phosphoribosylanthranilate isomerase (EC 5.3.1.24). Genes: trpF (DWY20_10540, A0A412GH76)
  N-(5-phospho-beta-D-ribosyl)anthranilate = 1-(2-carboxyphenylamino)-1-deoxy-D-ribulose 5-phosphate [RHEA:21540]
Step 4 of 5: indole-3-glycerol-phosphate synthase (EC 4.1.1.48). Genes: DWY20_10535 (A0A412GH69)
  1-(2-carboxyphenylamino)-1-deoxy-D-ribulose 5-phosphate + H(+) = (1S,2R)-1-C-(indol-3-yl)glycerol 3-phosphate + CO2 + H2O [RHEA:23476]
Step 5 of 5: tryptophan synthase (EC 4.2.1.20). Genes: trpA (DWY20_10545, A0A412GHF3), trpB (DWY20_10515, A0A412GHJ3), DWY20_08470 (A0A412GLY0)
  (1S,2R)-1-C-(indol-3-yl)glycerol 3-phosphate + L-serine = D-glyceraldehyde 3-phosphate + L-tryptophan + H2O [RHEA:10532]
